Pathway: Polyketide sugar unit biosynthesis - Francisella noatunensis subsp. noatunensis
KEGG pathway fnn00523
Organism: Francisella noatunensis subsp. noatunensis (Prokaryotes > Bacteria > other Gammaproteobacteria > Francisella)
The steps and any description are KEGG's general ones. This genome's genes are matched to them by orthology.
Class: Metabolism > Metabolism of terpenoids and polyketides

dTDP-L-Rha biosynthesis, Glc-1P => dTDP-L-Rha (module M00793, complete in this genome):
1. D-Glucose 1-phosphate => dTDP-glucose. dTTP + D-Glucose 1-phosphate <=> Diphosphate + dTDP-glucose (R02328, EC 2.7.7.24). Catalysed by glucose-1-phosphate thymidylyltransferase: rfbA (FSC774_05965).
2. dTDP-glucose => dTDP-4-oxo-6-deoxy-D-glucose. dTDP-glucose <=> dTDP-4-oxo-6-deoxy-D-glucose + H2O (R06513, EC 4.2.1.46). Catalysed by dTDP-glucose 4,6-dehydratase: rfbB (FSC774_05950).
3. dTDP-4-oxo-6-deoxy-D-glucose <=> dTDP-4-dehydro-beta-L-rhamnose (R06514, EC 5.1.3.13). Catalysed by dTDP-4-dehydrorhamnose 3,5-epimerase: rfbC (FSC774_05960).
4. dTDP-4-dehydro-beta-L-rhamnose => dTDP-L-rhamnose. dTDP-L-rhamnose + NADP+ <=> dTDP-4-dehydro-beta-L-rhamnose + NADPH + H+ (R02777, EC 1.1.1.133). Catalysed by dTDP-4-dehydrorhamnose reductase: rfbD (FSC774_05955).

Compounds on the reference map, across all species:
D-Glucose 1-phosphate; dTDP-4-dehydro-beta-L-rhamnose; dTDP-glucose; dTDP-6-deoxy-beta-L-talose; dTDP-L-rhamnose; dTDP-4-amino-4,6-dideoxy-D-glucose; dTDP-D-glucuronate; dTDP-3,4-dioxo-2,6-dideoxy-D-glucose; dTDP-D-fucose; dTDP-4-dimethylamino-4,6-dideoxy-5-C-methyl-D-allose; dTDP-4-oxo-5-C-methyl-L-rhamnose; dTDP-4-amino-4,6-dideoxy-5-C-methyl-D-allose; dTDP-4-oxo-6-deoxy-D-glucose; dTDP-3-oxo-6-deoxy-D-glucose; dTDP-3-oxo-4,6-dideoxy-D-glucose; dTDP-3-amino-3,4,6-trideoxy-D-glucose; dTDP-D-desosamine; dTDP-6-deoxy-D-allose; dTDP-3-methyl-4-oxo-2,6-dideoxy-L-allose; dTDP-L-mycarose; Maltol; dTDP-L-megosamine; dTDP-L-olivose; dTDP-L-oleandrose; dTDP-4-oxo-2,6-dideoxy-D-glucose; dTDP-3-amino-3,6-dideoxy-D-glucose; dTDP-4-oxo-6-deoxy-D-allose; dTDP-4-oxo-2,6-dideoxy-L-mannose; dTDP-4-oxo-2,6-dideoxy-D-allose; dTDP-D-mycaminose; dTDP-3-amino-2,3,6-trideoxy-4-keto-D-glucose; dTDP-5-dimethyl-L-lyxose; dTDP-3-oxo-2,6-dideoxy-D-glucose; dTDP-2,6-dideoxy-D-kanosamine; dTDP-D-angolosamine; dTDP-4-oxo-2,3,6-trideoxy-D-glucose; dTDP-4-amino-2,3,4,6-tetradeoxy-D-glucose; dTDP-D-forosamine; dTDP-3-methyl-4-oxo-2,6-dideoxy-D-glucose; dTDP-3-amino-3,6-dideoxy-alpha-D-galactopyranose; dTDP-3-dimethylamino-3,6-dideoxy-alpha-D-galactopyranose; dTDP-3-dehydro-6-deoxy-alpha-D-galactopyranose; dTDP-3-acetamido-3,6-dideoxy-alpha-D-galactopyranose; dTDP-alpha-D-fucofuranose; dTDP-3-O-methyl-4-oxo-2,6-dideoxy-L-mannose; dTDP-3-N,N-dimethylamino-2,3,6-trideoxy-4-keto-D-glucose; dTDP-3-N,N-dimethylamino-4-oxo-2,3,6-trideoxy-L-allose; dTDP-4-hydroxyamino-4,6-dideoxy-alpha-D-glucose; dTDP-4-deoxy-4-thio-alpha-D-digitoxose; dTDP-3-O-methyl-beta-L-rhamnose; dTDP-4-oxo-alpha-D-xylose; dTDP-4-oxo-2-deoxy-alpha-D-pentos-2-ene; dTDP-4-oxo-2-deoxy-beta-L-xylose; dTDP-4-amino-2,4-dideoxy-beta-L-xylose; dTDP-4-methylamino-2,4-dideoxy-beta-L-xylose; dTDP-4-ethylamino-3-O-methyl-2,4-dideoxy-L-threo-pentopyranose; dTDP-3-methyl-4-oxo-alpha-D-ribopyranose; dTDP-madurosamine

Modules complete in this genome:
  dTDP-L-Rha biosynthesis, Glc-1P => dTDP-L-Rha (M00793)

Related pathways:
  Novobiocin biosynthesis; Amino sugar and nucleotide sugar metabolism; Streptomycin biosynthesis
